MapMan bin: Cell wall organisation > pectin > rhamnogalacturonan II > biosynthesis > 2-keto-3-deoxymanno-octulosonic acid (KDO) biosynthesis > D-arabinose-5-phosphate isomerase
Species: Oryza sativa ssp. indica
Database: MapMan bin assignment (PLAZA 5.0)
Identifier: 21.3.3.1.2.1
Parent bin: Cell wall organisation > pectin > rhamnogalacturonan II > biosynthesis > 2-keto-3-deoxymanno-octulosonic acid (KDO) biosynthesis

Genes assigned to this bin (1):
- OsR498G0203004900.01
